Organism: Gemmiger formicilis. Proteins placed by automatic annotation (unreviewed entries).

Sub-pathway: sn-glycerol 3-phosphate from glycerol
Step 1 of 1: glycerol kinase (EC 2.7.1.30). Genes: glpK (SAMN02745178_02272, A0A1T4XT26)
  glycerol + ATP = sn-glycerol 3-phosphate + ADP + H(+) [RHEA:21644]

Pathway: glycerol degradation via glycerol kinase pathway (polyol metabolism) in Gemmiger formicilis.
